# Base excision repair - Methanosalsum zhilinae
KEGG pathway mzh03410
Organism: Methanosalsum zhilinae (Prokaryotes > Archaea > Methanobacteriota > Methanosalsum)
Genes are placed on KEGG's reference pathway by orthology. The organism may not use every step.
Class: Genetic Information Processing > Replication and repair

Base excision repair (BER) is the predominant DNA damage repair pathway for the processing of small base lesions, derived from oxidation and alkylation damages. BER is normally defined as DNA repair initiated by lesion-specific DNA glycosylases and completed by either of the two sub-pathways: short-patch BER where only one nucleotide is replaced and long-patch BER where 2-13 nucleotides are replaced. Each sub-pathway of BER relies on the formation of protein complexes that assemble at the site of the DNA lesion and facilitate repair in a coordinated fashion. This process of complex formation appears to provide an increase in specificity and efficiency to the BER pathway, thereby facilitating the maintenance of genome integrity by preventing the accumulation of highly toxic repair intermediates.

Genes
* Mzhil_0818: DNA-(apurinic or apyrimidinic site) lyase [K03660; EC 3.2.2.-, 4.2.99.18]
* Mzhil_0261: DNA-(apurinic or apyrimidinic site) lyase [K10773; EC 3.2.2.-, 4.2.99.18]
* Mzhil_2017: endonuclease III [K10773; EC 3.2.2.-, 4.2.99.18]
* Mzhil_1678: proliferating cell nuclear antigen PcnA [K04802]
* Mzhil_1878: flap structure-specific endonuclease [K04799; EC 3.1.-.-]
* Mzhil_0867: DNA ligase I, ATP-dependent Dnl1 [K10747; EC 6.5.1.1, 6.5.1.6, 6.5.1.7]
* Mzhil_1933: Xylose isomerase domain protein TIM barrel [K01151; EC 3.1.21.2]
* Mzhil_0679: phosphoesterase DHHA1 [K07462; EC 3.1.-.-]
* Mzhil_1411: phosphoesterase RecJ domain protein [K07462; EC 3.1.-.-]
* Mzhil_1746: phosphoesterase RecJ domain protein [K07462; EC 3.1.-.-]
